A KEGG organism pathway
Organism: Streptomyces griseofuscus (Prokaryotes > Bacteria > Actinomycetota > Streptomyces)
Projected from a reference pathway through KEGG orthologs, so not all of it need apply to this organism.

Reaction sequence 1:
(1) L-Methionine => S-Adenosyl-L-methionine. Orthophosphate + Diphosphate + S-Adenosyl-L-methionine <=> ATP + L-Methionine + H2O (R00177, EC 2.5.1.6). Catalysed by S-adenosylmethionine synthetase: mat (HEP81_01495), HEP81_02714, HEP81_06309, HEP81_07928.
(2) S-Adenosyl-L-methionine => S-Adenosyl-L-homocysteine. S-Adenosyl-L-methionine + DNA cytosine <=> S-Adenosyl-L-homocysteine + 5-Methylcytosine in DNA (R04858, EC 2.1.1.37). Catalysed by DNA (cytosine-5)-methyltransferase 1: HEP81_01615, HEP81_01999, dcm (HEP81_04639), HEP81_05527.
(3) S-Adenosyl-L-homocysteine => L-Homocysteine. S-Adenosyl-L-homocysteine + H2O <=> Adenosine + L-Homocysteine (R00192, EC 3.13.2.1). Catalysed by adenosylhomocysteinase: HEP81_04794, HEP81_07924.
(4) L-Serine + L-Homocysteine => L-Cystathionine. L-Serine + L-Homocysteine <=> L-Cystathionine + H2O (R01290, EC 4.2.1.22). Catalysed by cystathionine beta-synthase: HEP81_04723.

Reaction sequence 2 (genes listed for only part of it):
(1) Tetrahydrofolate <=> 5,10-Methylenetetrahydrofolate. 5,10-Methylenetetrahydrofolate + Glycine + H2O <=> Tetrahydrofolate + L-Serine (R00945, EC 2.1.2.1). Catalysed by glycine hydroxymethyltransferase: HEP81_02579, HEP81_02683, HEP81_03121.
(2) 5,10-Methylenetetrahydrofolate <=> 5,10-Methenyltetrahydrofolate. 5,10-Methylenetetrahydrofolate + NADP+ <=> 5,10-Methenyltetrahydrofolate + NADPH (R01220, EC 1.5.1.5). Catalysed by methylenetetrahydrofolate dehydrogenase (NADP+) / methenyltetrahydrofolate cyclohydrolase: HEP81_00651, HEP81_03139.
(3) 5,10-Methenyltetrahydrofolate <=> 10-Formyltetrahydrofolate. 5,10-Methenyltetrahydrofolate + H2O <=> 10-Formyltetrahydrofolate + H+ (R01655, EC 3.5.4.9). Catalysed by methylenetetrahydrofolate dehydrogenase (NADP+) / methenyltetrahydrofolate cyclohydrolase: HEP81_00651, HEP81_03139.
(4) 10-Formyltetrahydrofolate <=> Tetrahydrofolate. Reaction R00943. No gene is listed for this step.

Further reactions:
- L-Cystathionine => L-Cysteine. L-Cystathionine + H2O <=> L-Cysteine + Ammonia + 2-Oxobutanoate (R01001, EC 4.4.1.1). Catalysed by cystathionine gamma-lyase: HEP81_03932.
- Betaine aldehyde => Betaine. Betaine aldehyde + NAD+ + H2O <=> Betaine + NADH + 2 H+ (R02565, EC 1.2.1.8). Catalysed by betaine-aldehyde dehydrogenase: HEP81_02383, HEP81_02401, HEP81_03133.
- Betaine aldehyde => Betaine. Betaine aldehyde + NADP+ + H2O <=> Betaine + NADPH + 2 H+ (R02566, EC 1.2.1.8). Catalysed by betaine-aldehyde dehydrogenase: HEP81_02383, HEP81_02401, HEP81_03133.
- 5-Methyltetrahydrofolate <=> Tetrahydrofolate. 5-Methyltetrahydrofolate + L-Homocysteine <=> Tetrahydrofolate + L-Methionine (R00946, EC 2.1.1.13). Catalysed by 5-methyltetrahydrofolate--homocysteine methyltransferase: metH_1 (HEP81_06118), metH_2 (HEP81_07926).
- Tetrahydrofolate <=> 5,10-Methylenetetrahydrofolate. [Protein]-S8-aminomethyldihydrolipoyllysine + Tetrahydrofolate <=> Dihydrolipoylprotein + 5,10-Methylenetetrahydrofolate + Ammonia (R04125, EC 2.1.2.10). Catalysed by glycine cleavage system T protein (aminomethyltransferase): gcvT (HEP81_02577).
- 5,10-Methylenetetrahydrofolate <=> Dihydrofolate. dUMP + 5,10-Methylenetetrahydrofolate <=> Dihydrofolate + dTMP (R02101, EC 2.1.1.45). Catalysed by thymidylate synthase: HEP81_00216, thyA (HEP81_07692).
- 5,10-Methylenetetrahydrofolate <=> Tetrahydrofolate. 5,10-Methylenetetrahydrofolate + dUMP + NADPH + H+ <=> Tetrahydrofolate + dTMP + NADP+ (R06613, EC 2.1.1.148). Catalysed by thymidylate synthase (FAD): HEP81_02321.
- 5,10-Methylenetetrahydrofolate => 5-Methyltetrahydrofolate. 5-Methyltetrahydrofolate + NAD+ <=> 5,10-Methylenetetrahydrofolate + NADH + H+ (R07168, EC 1.5.1.54). Catalysed by methylenetetrahydrofolate reductase (NADH): HEP81_01403, HEP81_05663, HEP81_07925.
- 5,10-Methenyltetrahydrofolate => Folinic acid. Folinic acid <=> 5,10-Methenyltetrahydrofolate + H2O (R02300, EC 2.1.2.10). Catalysed by glycine cleavage system T protein (aminomethyltransferase): gcvT.
- Folinic acid => 5,10-Methenyltetrahydrofolate. ATP + Folinic acid + H+ <=> ADP + Orthophosphate + 5,10-Methenyltetrahydrofolate (R02301, EC 6.3.3.2). Catalysed by 5-formyltetrahydrofolate cyclo-ligase: HEP81_04462.
- 5,10-Methenyltetrahydrofolate => Tetrahydrofolate. 5'-Phosphoribosylglycinamide + 5,10-Methenyltetrahydrofolate + H2O <=> 5'-Phosphoribosyl-N-formylglycinamide + Tetrahydrofolate (R04326, EC 2.1.2.2). Catalysed by phosphoribosylglycinamide formyltransferase 1: HEP81_03146.
- 10-Formyltetrahydrofolate => Tetrahydrofolate. 10-Formyltetrahydrofolate + H2O <=> Formate + Tetrahydrofolate (R00944, EC 3.5.1.10). Catalysed by formyltetrahydrofolate deformylase: purU (HEP81_04329).
- 10-Formyltetrahydrofolate <=> Tetrahydrofolate. 10-Formyltetrahydrofolate + 5'-Phosphoribosylglycinamide <=> Tetrahydrofolate + 5'-Phosphoribosyl-N-formylglycinamide (R04325, EC 2.1.2.2). Catalysed by phosphoribosylglycinamide formyltransferase 1: HEP81_03146.
- 10-Formyltetrahydrofolate <=> Tetrahydrofolate. 10-Formyltetrahydrofolate + 1-(5'-Phosphoribosyl)-5-amino-4-imidazolecarboxamide <=> Tetrahydrofolate + 1-(5'-Phosphoribosyl)-5-formamido-4-imidazolecarboxamide (R04560, EC 2.1.2.3). Catalysed by phosphoribosylaminoimidazolecarboxamide formyltransferase / IMP cyclohydrolase: purH (HEP81_03145).
- L-Homocysteine => L-Methionine. S-Methyl-L-methionine + L-Homocysteine <=> 2 L-Methionine (R11063, EC 2.1.1.10). Catalysed by homocysteine S-methyltransferase: HEP81_01877.

Other genes on the map:
- HEP81_06421: glycine dehydrogenase (aminomethyl-transferring) [K00281; EC 1.4.4.2]
- pdhD (HEP81_01684): dihydrolipoamide dehydrogenase [K00382; EC 1.8.1.4]
- lpdA_1 (HEP81_01909): dihydrolipoyl dehydrogenase [K00382; EC 1.8.1.4]
- lpdA_2 (HEP81_05590): dihydrolipoyl dehydrogenase [K00382; EC 1.8.1.4]
- gcvH_1 (HEP81_02578): glycine cleavage system protein GcvH [K02437]
- gcvH_2 (HEP81_06436): glycine cleavage system protein H [K02437]

This pathway is One carbon pool by folate - Streptomyces griseofuscus.
KEGG pathway sgf00670
Class: Metabolism > Metabolism of cofactors and vitamins

Modules complete in this genome:
- Methionine degradation (M00035)
- Cysteine biosynthesis, homocysteine + serine => cysteine (M00338)
- Glycine cleavage system (M00621)
